thiosulfate disproportionation IV (rhodanese)

Organism: Zea mays Il14H
Source: MaizeGDB_E2P2_Il14H E2P2 pathway table (computationally predicted pathway/genome database)

Identifier: PWY-5350
Pathway class: Thiosulfate Disproportionation
Evidence in the reference record: experimental

Summary (from the reference record of this pathway):
Cyanide may be produced in plants during a number of biochemical processes including cyanogenic glucoside degradation and ethylene biosynthesis I (plants) (rev in ). Cyanide is quite toxic and plants need mechanisms to protect themselves from this compound. β-cyanoalanine synthases appear to play a primary role in cyanide detoxification in plants (shown in the cyanide degradation pathway), however, other mechansims, such as the thiosulfanate disproportionation depicted in this pathway, may also be part of the cyanide detoxification process. Although the majority of cyanide may be actively metabolised by plants, cyanide may also contribute to the regulation of several plant processes such as ethylene biosynthesis, nitrate assimiliation, and seed germination. Arabidopsis plants have been shown to have thiosulfate sulfurtransferase activity that increases during the 5th and 6th week of the plant growth period [PMID 17408957]. Several sulfurtransferase enzymes have been shown to accept thiosulfate as a substrate in vitro, including ST1 (3-mercaptopyruvate sulfurtransferase), ST2 (3-mercaptopyruvate sulfurtransferase), and ST16 (sulfurtransferase), however, based on their low activity with this substrate, these are not good candidates for participating in this pathway in vivo [PMID 12482606, 10951223]. However, STR18 shows a high degree of activity in vitro [PMID 12482606] and its expression levels are only detectable in 5 and 6 week-old plants, closely matching the rise in thiosulfate sulfurtransferase activity observed in mature plants [PMID 17408957].

Steps:
1. thiosulfate + hydrogen cyanide => 2 H+ + sulfite + thiocyanate (EC 2.8.1.1; THIOSULFATE-SULFURTRANSFERASE-RXN; location: periplasm (sensu Gram-negative Bacteria), cytosol)
   enzyme: thiosulfate sulfurtransferase, encoded by Zm00028ab032000, Zm00028ab093450, Zm00028ab213410, Zm00028ab213820, Zm00028ab216010, Zm00028ab232090, Zm00028ab234630, Zm00028ab240890, Zm00028ab390020, Zm00028ab426570, Zm00028ab432140

Genes (11): Zm00028ab032000, Zm00028ab093450, Zm00028ab213410, Zm00028ab213820, Zm00028ab216010, Zm00028ab232090, Zm00028ab234630, Zm00028ab240890, Zm00028ab390020, Zm00028ab426570, Zm00028ab432140
